# Neuroactive ligand signaling - Neodiprion virginianus
KEGG pathway nvg04082
Organism: Neodiprion virginianus (Eukaryotes > Animals > Insects > Hymenoptera)
The steps and any description are KEGG's general ones. This genome's genes are matched to them by orthology.
Only part of this genome's gene assignments is listed here.
Class: Environmental Information Processing > Signaling molecules and interaction

Interactions and regulation (reference wiring, genes placed by orthology):
  L-Glutamate is linked to 124299574 [GRM1], mGluR/124302138 [GRM7]/124304643 [GRM8], Nmdar1/Nmdar2, GluRIB and 124306239 [SLC1A2] (relation type not given).
  124299574 [GRM1] activates Galphaq and Galphas.
  Galphaq activates Plc21C/124306871 [PLCB]/124309646 [PLCB].
  Plc21C/124306871 [PLCB]/124309646 [PLCB] is linked to Pkc53E via Diacylglycerol.
  Galphas activates Ac3/124301809 [ADCY5].
  Ac3/124301809 [ADCY5] is linked to Pka-C1/124308392 [PKA] via 3',5'-Cyclic AMP.
  mGluR/124302138 [GRM7]/124304643 [GRM8] activates Gbeta5 group (Gbeta5, Galphai, Galphao, Gbeta13F, Ggamma30A, Ggamma1).
  Gbeta5 group inhibits Ac3/124301809 [ADCY5].
  Calcium cation/Sodium cation is linked to Nmdar1/Nmdar2 (relation type not given).
  Sodium cation is linked to GluRIB (relation type not given).
  L-Adrenaline/L-Noradrenaline is linked to Dop1R2 (relation type not given).
  Dop1R2 activates Galphaq.
  L-Glutamate is linked to VGlut (relation type not given).
  4-Aminobutanoate is linked to Grd/Rdl and 124310291 [SLC6A13] (relation type not given).
  4-Aminobutanoate is linked to VGAT (relation type not given).
  Acetylcholine is linked to mAChR-A (relation type not given).
  mAChR-A activates Galphaq.
  Glycine is linked to VGAT (relation type not given).
  ATP is linked to 124306492 [ADORA1] (relation type not given).
  124306492 [ADORA1] activates Galphas.
  124296781 [ACHE] is linked to ChAT via Choline.
  ChAT is linked to VAChT via Acetylcholine.
  ATP is linked to MFS18 (relation type not given).
  Dopamine is linked to Dop1, Dop2R and DAT (relation type not given).
  Dop1 activates Galphaq.
  Dop2R activates Gbeta5 group.
  Gbeta5 group inhibits 124301809 [ADCY5].
  Galphas activates 124301809 [ADCY5].
  124301809 [ADCY5] is linked to Pka-C1/124308392 [PKA] via 3',5'-Cyclic AMP.
  Serotonin is linked to 5-HT2A, 5-HT7 and 124308955 [HTR1] (relation type not given).
  124308955 [HTR1] activates Gbeta5 group.
  5-HT7 activates Galphas.
  5-HT2A activates Galphaq.

Genes:
  ChAT (124300829): choline O-acetyltransferase [K00623; EC 2.3.1.6]
  124296781: acetylcholinesterase [K01049; EC 3.1.1.7]
  Pkc53E (124301850): protein kinase C, brain isozyme isoform X1 [K02677; EC 2.7.11.13]
  mAChR-A (124305650): muscarinic acetylcholine receptor M3 [K04131]
  Dop1R2 (124307142): adrenergic receptor alpha-1B [K04136]
  Dop1 (124310134): dopamine receptor D1 [K04144]
  Dop2R (124306872): dopamine receptor D2 [K04145]
  124308955: tyramine receptor 1-like [K04153]
  5-HT2A (124305147): 5-hydroxytryptamine receptor 2 [K04157]
  5-HT7 (124309414): 5-hydroxytryptamine receptor 7 [K04163]
  124306492: adenosine receptor A1 [K04265]
  Pka-C1 (124305925): cAMP-dependent protein kinase catalytic subunit 1 [K04345; EC 2.7.11.11]
  124308392: cAMP-dependent protein kinase catalytic subunit beta-like [K04345; EC 2.7.11.11]
  Ggamma1 (124301637): guanine nucleotide-binding protein G(I)/G(S)/G(O) subunit gamma-12 [K04347]
  Galphao (124310198): guanine nucleotide-binding protein G(o) subunit alpha [K04534]
  Gbeta13F (124304050): guanine nucleotide-binding protein G(I)/G(S)/G(T) subunit beta-1 [K04536]
  Gbeta5 (124305380): guanine nucleotide-binding protein subunit beta-5 [K04539]
  Ggamma30A (124298843): guanine nucleotide-binding protein G(I)/G(S)/G(O) subunit gamma-13 [K04547]
  124299574: metabotropic glutamate receptor 1 [K04603]
  mGluR (124306461): metabotropic glutamate receptor 3 [K04606]
  124302138: metabotropic glutamate receptor 7 [K04609]
  124304643: metabotropic glutamate receptor 8 [K04610]
  Galphai (124305872): guanine nucleotide-binding protein G(i) subunit alpha [K04630]
  Galphas (124300928): guanine nucleotide-binding protein G(s) subunit alpha [K04632]
  Galphaq (124303450): guanine nucleotide-binding protein G(q) subunit alpha [K04634]
  DAT (124301145): solute carrier family 6 (neurotransmitter transporter, dopamine) member 3 [K05036]
  124310291: solute carrier family 6 (neurotransmitter transporter, GABA) member 13 [K05046]
  Grd (124308271): gamma-aminobutyric acid receptor alpha-like [K05175]
  Rdl (124297030): gamma-aminobutyric acid receptor subunit beta isoform X1 [K05181]
  GluRIB (124297028): glutamate receptor 3 [K05199]
  Nmdar1 (124301621): glutamate receptor ionotropic, NMDA 1 [K05208]
  Nmdar2 (124300690): glutamate receptor ionotropic, NMDA 2B [K05210]
  124306239: excitatory amino acid transporter-like [K05613]
  Plc21C (124300958): 1-phosphatidylinositol 4,5-bisphosphate phosphodiesterase classes I and II isoform X1 [K05858; EC 3.1.4.11]
  124306871: 1-phosphatidylinositol 4,5-bisphosphate phosphodiesterase-like isoform X1 [K05858; EC 3.1.4.11]
  124309646: 1-phosphatidylinositol 4,5-bisphosphate phosphodiesterase-like [K05858; EC 3.1.4.11]
  Ac3 (124305489): adenylate cyclase 3 [K08043; EC 4.6.1.1]
  124301809: adenylate cyclase 5 [K08045; EC 4.6.1.1]
  VGlut (124299741): MFS transporter, ACS family, solute carrier family 17 (sodium-dependent inorganic phosphate cotransporter), member 6/7/8 [K12302]
  MFS18 (124297626): MFS transporter, ACS family, solute carrier family 17 (sodium-dependent inorganic phosphate cotransporter), member 9 [K12303]
  VAChT (124300830): MFS transporter, DHA1 family, solute carrier family 18 (vesicular acetylcholine transporter), member A3 [K14636]
  VGAT (124300043): solute carrier family 32 (vesicular inhibitory amino acid transporter) [K15015]
